Receptor: PLXNA4
Organism: Bos taurus

Ligands in cell-cell communication lists:
- CLU (Clusterin): listed by ConnectomeDB2025; inferred from the human pair; PMID 27378688
- SEMA3A: listed by ConnectomeDB2025; inferred from the human pair; PMID 15721238, 19020035, 25335892, 26633812, 33503438
- SEMA3B: listed by ConnectomeDB2025; inferred from the human pair; PMID 25335892
- SEMA3C (Semaphorin-3C): listed by ConnectomeDB2025; inferred from the human pair; PMID 29661844
- SEMA3G: listed by ConnectomeDB2025; inferred from the human pair; PMID 32365351
- SEMA6A: listed by ConnectomeDB2025; inferred from the human pair; PMID 15814794, 20606624
- SEMA6B: listed by ConnectomeDB2025; inferred from the human pair; PMID 15814794, 26633812
- SEMA6D: listed by ConnectomeDB2025; inferred from the human pair; PMID 14977921